Fatty acid oxidation in Staphylococcus haemolyticus R1P1
Subsystem of AGORA2 Staphylococcus haemolyticus R1P1, a genome-scale metabolic model of Staphylococcus haemolyticus R1P1, version 2.01. It holds 24 reactions and 20 genes.

- Acetyl-CoA + Butanoyl-CoA <-> 3-Oxohexanoyl-CoA + Coenzyme A in the cytosol. acetyl-CoA C-acyltransferase (butanoyl-CoA) (r) (EC 2.3.1.16), encoded by (O5S_RS0111725 or O5S_RS0109055 or EQ029_RS02055) or (WP_029376697.1 or O5S_RS0111725 or O5S_RS0109055).
- Acetyl-CoA + Hexanoyl-CoA (n-C6:0CoA) <-> 3-Oxooctanoyl-CoA + Coenzyme A in the cytosol. acetyl-CoA C-acyltransferase (hexanoyl-CoA) (r) (EC 2.3.1.16), encoded by O5S_RS0111725 or O5S_RS0109055 or EQ029_RS02055.
- Acetyl-CoA + Octanoyl-CoA (n-C8:0CoA) <-> 3-Oxodecanoyl-CoA + Coenzyme A in the cytosol. acetyl-CoA C-acyltransferase (octanoyl-CoA) (r) (EC 2.3.1.16), encoded by EQ029_RS02055 or O5S_RS0109055 or O5S_RS0111725.
- Acetyl-CoA + Decanoyl-CoA (n-C10:0CoA) <-> 3-Oxododecanoyl-CoA + Coenzyme A in the cytosol. acetyl-CoA C-acyltransferase (decanoyl-CoA) (r) (EC 2.3.1.16), encoded by O5S_RS0109055 or EQ029_RS02055 or O5S_RS0111725.
- Acetyl-CoA + Dodecanoyl-CoA (n-C12:0CoA) <-> 3-Oxotetradecanoyl-CoA + Coenzyme A in the cytosol. acetyl-CoA C-acyltransferase (dodecanoyl-CoA) (r) (EC 2.3.1.16), encoded by O5S_RS0111725 or EQ029_RS02055 or O5S_RS0109055.
- Acetyl-CoA + Tetradecanoyl-CoA (n-C14:0CoA) <-> 3-oxopalmitoyl-CoA(4-) + Coenzyme A in the cytosol. acetyl-CoA C-acyltransferase (tetradecanoyl-CoA) (r) (EC 2.3.1.16), encoded by EQ029_RS02055 or O5S_RS0109055 or O5S_RS0111725.
- Water + O-Acylcarnitine <-> R total + L-Carnitine + proton in the cytosol. O-Acylcarnitine acylhydrolase, encoded by O5S_RS0105990.
- Acetyl-CoA + ATP + Bicarbonate -> ADP + proton + Malonyl-CoA + hydrogenphosphate in the cytosol. Acetyl Coenzyme A Carboxylase (EC 6.4.1.2), encoded by O5S_RS0103985 or O5S_RS0103980.
- acyl carrier protein + Malonyl-CoA <-> Coenzyme A + Malonyl-[acyl-carrier protein] in the cytosol. Malonyl Coenzyme A-Acp Transacylase (EC 2.3.1.85), encoded by O5S_RS0101910 or fabD.
- Malonate + Acetyl-ACP <-> Acetate + Malonyl-[acyl-carrier protein] in the cytosol. acetyl-[acyl-carrier-protein]: malonateS-[acyl-carrier-protein]transferase, encoded by WP_011275489.1.
- acyl carrier protein + Acetyl-CoA <-> Acetyl-ACP + Coenzyme A in the cytosol. Acetyl Coenzyme A Acp Transacylase (EC 2.3.1.38), encoded by O5S_RS0108250 and O5S_RS0108255.
- Water + Palmitoyl-CoA (n-C16:0CoA) -> Coenzyme A + proton + Hexadecanoate (n-C16:0) in the cytosol. fatty-acid-CoA thioesterase (hexadecanoate) (EC 3.1.2.2, 3.1.2.22), encoded by menI.
- Water + Stearoyl-CoA (n-C18:0CoA) -> Coenzyme A + proton + octadecanoate (n-C18:0) in the cytosol. fatty-acid-CoA thioesterase (octadecanoate) (EC 3.1.2.2), encoded by menI.
- Water + Octadecenoyl-CoA (n-C18:1CoA) -> Coenzyme A + proton + octadecenoate (n-C18:1) in the cytosol. fatty-acid-CoA thioesterase (octadecenoate), encoded by menI.
- (S)-3-Hydroxyacyl-CoA + Nicotinamide adenine dinucleotide <-> 3-Oxoacyl-CoA + proton + Nicotinamide adenine dinucleotide - reduced in the cytosol. (3S)-3-Hydroxyacyl-CoA:NAD+ oxidoreductase, encoded by WP_016930945.1 or O5S_RS0107540 or O5S_RS0104990 or EQ029_RS03030.
- 3-Hydroxybutanoyl-CoA + Nicotinamide adenine dinucleotide phosphate <-> Acetoacetyl-CoA + 2 proton + Nicotinamide adenine dinucleotide phosphate - reduced in the cytosol. (S)-3-Hydroxybutanoyl-CoA:NADP+ oxidoreductase, encoded by WP_016930944.1.
- Water + alpha-Linolenoyl-CoA -> Coenzyme A + proton + alpha-linolenate in the cytosol. Palmitoyl Coenzyme A Hydrolase (EC 3.1.2.2), encoded by menI.
- Water + timnodonyl coenzyme A -> Coenzyme A + proton + timnodonic acid C20:5, n-3 in the cytosol. Palmitoyl Coenzyme A Hydrolase (EC 3.1.2.2), encoded by menI.
- cervonyl coenzyme A + Water -> Coenzyme A + cervonic acid, C22:6 n-3 + proton in the cytosol. Palmitoyl Coenzyme A Hydrolase (EC 3.1.2.2), encoded by menI.
- Water + linoleic coenzyme A -> Coenzyme A + proton + linoleate in the cytosol. Palmitoyl Coenzyme A Hydrolase (EC 3.1.2.2), encoded by menI.
- Water + gamma-linolenoyl-CoA(4-) -> Coenzyme A + proton + gamma-linolenate in the cytosol. Palmitoyl Coenzyme A Hydrolase (EC 3.1.2.2), encoded by menI.
- dihomo-gamma-linolenyl coenzyme A + Water -> Coenzyme A + dihomo-gamma-linolenic acid (n-6) + proton in the cytosol. Palmitoyl Coenzyme A Hydrolase (EC 3.1.2.2), encoded by menI.
- arachidonoyl-CoA(4-) + Water -> arachidonate + Coenzyme A + proton in the cytosol. Palmitoyl Coenzyme A Hydrolase (EC 3.1.2.2), encoded by menI.
- O2 + Palmitoyl-CoA (n-C16:0CoA) + All-trans-Retinol -> Retinyl Palmitate + Coenzyme A + Water in the cytosol. Palmitoyl-CoA:retinol O-acyltransferase, encoded by WP_011276659.1 or O5S_RS0104105.